# Quorum sensing - Bibersteinia trehalosi USDA-ARS-USMARC-189
KEGG pathway btrh02024
Organism: Bibersteinia trehalosi USDA-ARS-USMARC-189 (Prokaryotes > Bacteria > other Gammaproteobacteria > Bibersteinia)
The steps and any description are KEGG's general ones. This genome's genes are matched to them by orthology.
Class: Cellular Processes > Cellular community - prokaryotes

Quorum sensing (QS) is a regulatory system that allows bacteria to share information about cell density and adjust gene expression accordingly. All QS bacteria produce and release chemical signal molecules called autoinducers (AIs) that increase in concentration as a function of cell density. The most commonly studied AIs belong to one of the following three categories: acylated homoserine lactones, also referred to as AI-1, used by Gram-negative bacteria; peptide signals, used by Gram-positive bacteria; and AI-2, used by both Gram-negative and Gram-positive bacteria. QS can be divided into at least 4 steps: production of AIs by the bacterial cell; release of AIs, either actively or passively, into the surrounding environment; recognition of AIs by specific receptors; and leading to changes in gene regulation once they exceed a threshold concentration. The processes controlled by QS include virulence, competence, conjugation, antibiotic production, motility, sporulation, and biofilm formation.

## Interactions and regulation (reference wiring, genes placed by orthology)
  Key: -> activation, -| inhibition, => induced expression, =| repressed expression, --- binding, -+- dissociation, ..> indirect effect, -/- lost interaction, ... state change.
  F543_870 [qseC] -> F543_880 [qseB] (phosphorylation)
  F543_4430 [luxS] is linked to R-THMF (relation type not given)

## Genes
  F543_4430: S-ribosylhomocysteine lyase [K07173; EC 4.4.1.21]
  F543_21690: Protein hfq [K03666]
  F543_8250: Anthranilate synthase component I [K01657; EC 4.1.3.27]
  F543_8270: Anthranilate synthase component II [K01658; EC 4.1.3.27]
  F543_12550: Phospho-2-dehydro-3-deoxyheptonate aldolase [K01626; EC 2.5.1.54]
  F543_8910: Phospho-2-dehydro-3-deoxyheptonate aldolase, Tyr-sensitive [K01626; EC 2.5.1.54]
  F543_870: Sensor protein qseC [K07645; EC 2.7.13.3]
  F543_880: Transcriptional regulatory protein qseB [K07666]
  F543_11780: bifunctional amino acid-binding protein/DNA-binding protein [K01999]
  F543_1420: long-chain-fatty-acid--CoA ligase [K01897; EC 6.2.1.3]
  F543_9100: Long-chain-fatty-acid--CoA ligase [K01897; EC 6.2.1.3]
  F543_1040: Catabolite gene activator protein [K10914]
  F543_4810: Riboflavin biosynthesis protein RibD [K11752; EC 3.5.4.26, 1.1.1.193]
  F543_20440: Integral membrane protein [K09936]
  F543_8320: Periplasmic oligopeptide-binding protein [K15580]
  F543_8330: ABC-type oligopeptide transport system [K15581]
  F543_8340: Binding-protein-dependent transport system inner membrane component [K15582]
  F543_8350: ABC transporter, ATP-binding protein [K10823, K15583]
  F543_14620: oligopeptide transporter, periplasmic-binding protein, OppA [K02035]
  F543_16230: Nickel-binding periplasmic protein nikA [K02035]
  F543_14180: Binding-protein-dependent transport system inner membrane component [K02033]
  F543_16240: Binding-protein-dependent transport system inner membrane component [K02033]
  F543_14170: ABC transporter protein [K02031, K02034]
  F543_16250: Nickel transport system permease protein [K02034]
  F543_16260: ABC transporter ATP-binding protein [K02031, K02032]
  F543_14160: ABC transporter protein [K02032]
  F543_3660: Inner membrane protein oxaA [K03217]
  F543_490: Preprotein translocase SecE subunit [K03073]
  F543_13970: Preprotein translocase subunit SecG [K03075]
  F543_3010: Protein translocase subunit SecY [K03076]
  F543_7790: UPF0092 membrane protein [K03210]
  F543_8230: Protein translocase subunit SecA [K03070; EC 7.4.2.8]
  F543_3410: Cell division protein FtsY-like protein [K03110]
  F543_18670: Protein-export protein secB [K03071]
  F543_110: Signal recognition particle protein [K03106; EC 3.6.5.4]

## Compounds on the reference map, across all species
Oxygen; Orthophosphate; Sulfate; Succinate semialdehyde; 4-Aminobutanoate; L-Noradrenaline; L-Adrenaline; L-Fucose; N-Butyryl-L-homoserine lactone; N-(3-Oxooctanoyl)homoserine lactone; N-Heptanoylhomoserine lactone; N-(3-Hydroxy-7-cis-tetradecenoyl)homoserine lactone; 2-Heptyl-3-hydroxy-quinolone; AI-2; 3',5'-Cyclic diGMP; CAI-1; N-Acyl-L-homoserine lactone; cis-11-Methyl-2-dodecenoic acid; 2-Heptyl-4(1H)-quinolone; N-(4-Coumaroyl)-L-homoserine lactone; (4S)-4-Hydroxy-5-phosphooxypentane-2,3-dione; N-(3-Hydroxybutanoyl)-L-homoserine lactone; N-Hexanoyl-L-homoserine lactone; N-(3-Oxohexanoyl)-L-homoserine lactone; N-Octanoyl-L-homoserine lactone; N-3-Hydroxyoctanoyl-L-homoserine lactone; N-3-Oxo-dodecanoyl-L-homoserine lactone; cis-2-Dodecenoic acid; AIP-1; CSP; CSP; Blp; SHP2; SHP3; cCF10; iCF10; cAD1; iAD1; ComX pheromone; PhrA pentapeptide; PhrC pentapeptide; PhrE pentapeptide; PhrF pentapeptide; PhrG pentapeptide; PhrH pentapeptide; PhrK pentapeptide; NprX peptide; PapR peptide; AIP-2; AIP-3; AIP-4; AgrD peptide; AgrD1 peptide; GBAP; R-THMF

## Related pathways
  Flagellar assembly
